DTTP biosynthesis in Halorubrum distributum JCM 9100

Class: Pyrimidine metabolism. Proteins placed by automatic annotation (unreviewed entries).

Member: thymidylate synthase (EC 2.1.1.45). Genes: thyA (C465_01124, M0F5Q8)
  dUMP + (6R)-5,10-methylene-5,6,7,8-tetrahydrofolate = 7,8-dihydrofolate + dTMP [RHEA:12104]
